Pathway: Mismatch repair - Campylobacter pinnipediorum
KEGG pathway cpin03430
Organism: Campylobacter pinnipediorum (Prokaryotes > Bacteria > Campylobacterota > Campylobacter)
Derived from the reference map by orthology, which does not show that the pathway is active here.
Class: Genetic Information Processing > Replication and repair

DNA mismatch repair (MMR) is a highly conserved biological pathway that plays a key role in maintaining genomic stability. MMR corrects DNA mismatches generated during DNA replication, thereby preventing mutations from becoming permanent in dividing cells. MMR also suppresses homologous recombination and was recently shown to play a role in DNA damage signaling. Defects in MMR are associated with genome-wide instability, predisposition to certain types of cancer including HNPCC, resistance to certain chemotherapeutic agents, and abnormalities in meiosis and sterility in mammalian systems. The Escherichia coli MMR pathway has been extensively studied and is well characterized. In E. coli, the mismatch-activated MutS-MutL-ATP complex licenses MutH to incise the nearest unmethylated GATC sequence. UvrD and an exonuclease generate a gap. This gap is filled by pol III and DNA ligase. The GATC sites are then methylated by Dam. Several human MMR proteins have been identified based on their homology to E. coli MMR proteins. These include human homologs of MutS and MutL. Although E. coli MutS and MutL proteins are homodimers, human MutS and MutL homologs are heterodimers. The role of hemimethylated dGATC sites as a signal for strand discrimination is not conserved from E. coli to human. Human MMR is presumed to be nick-directed in vivo, and is thought to discriminate daughter and template strands using a strand-specific nick.

Genes:
- mutS2 (CPIN18020_1605): DNA mismatch binding protein, MutS2 family [K07456]
- CPIN18020_0670: UvrD/REP family helicase [K03657; EC 5.6.2.4]
- rep (CPIN18020_0729): ATP-dependent DNA helicase [K03657; EC 5.6.2.4]
- xseA (CPIN18020_1466): exodeoxyribonuclease VII, large subunit [K03601; EC 3.1.11.6]
- xseB (CPIN18020_1655): exodeoxyribonuclease VII, small subunit [K03602; EC 3.1.11.6]
- recJ (CPIN18020_1516): single-stranded DNA-specific exonuclease [K07462; EC 3.1.-.-]
- ssb (CPIN18020_1453): single-stranded DNA binding protein [K03111]
- CPIN18020_0352: single-stranded DNA-binding protein [K03111]
- dnaE (CPIN18020_0848): DNA polymerase III, alpha subunit [K02337; EC 2.7.7.7]
- dnaN (CPIN18020_0002): DNA polymerase III, beta subunit [K02338; EC 2.7.7.7]
- dnaX (CPIN18020_0998): DNA polymerase III, gamma and tau subunits [K02343; EC 2.7.7.7]
- holA (CPIN18020_1451): DNA polymerase III, delta subunit [K02340; EC 2.7.7.7]
- holB (CPIN18020_1124): DNA polymerase III, delta prime subunit [K02341; EC 2.7.7.7]
- dnaQ (CPIN18020_1428): DNA polymerase III, epsilon subunit [K02342; EC 2.7.7.7]
- ligA (CPIN18020_1122): DNA ligase, NAD-dependent [K01972; EC 6.5.1.2]
- CPIN18020_0253: adenine-specific DNA methyltransferase [K06223; EC 2.1.1.72]
